EMBL GEMs Sphingomonas jaspsi DSM 18422: Membrane Lipid Metabolism
Organism: Sphingomonas jaspsi DSM 18422
50 reactions and 30 genes.
The model file names no subsystems; reactions are grouped by the subsystem or pathway that their identifiers have in BiGG, VMH, KEGG or MetaCyc, so a group may be only a fragment of its pathway.

1. Acyl-CoA dehydrogenase (butanoyl-CoA) (ACOAD1f), EC 1.3.99.3
   Butanoyl-CoA + FAD ⇌ Crotonoyl-CoA + FADH2  (cytosol)
   Genes: WP_037497992.1 or WP_037502040.1 or WP_037502140.1 or WP_037502491.1 or WP_037504154.1

2. 3-hydroxyacyl-CoA dehydratase (3-hydroxybutanoyl-CoA) (ECOAH1), EC 4.2.1.55
   (S)-3-Hydroxybutanoyl-CoA ⇌ Crotonoyl-CoA + H2O  (cytosol)
   Genes: WP_037500296.1 or WP_037502142.1 or WP_037502482.1 or WP_037503881.1

3. Acyl-CoA dehydrogenase (hexanoyl-CoA) (ACOAD2f), EC 1.3.99.3
   FAD + Hexanoyl-CoA (n-C6:0CoA) ⇌ FADH2 + Trans-Hex-2-enoyl-CoA  (cytosol)
   Genes: WP_037497992.1 or WP_037502040.1 or WP_037502140.1 or WP_037502491.1 or WP_037504154.1

4. 3-hydroxyacyl-CoA dehydratase (3-hydroxyhexanoyl-CoA) (ECOAH2), EC 4.2.1.74
   (S)-3-Hydroxyhexanoyl-CoA ⇌ H2O + Trans-Hex-2-enoyl-CoA  (cytosol)
   Genes: WP_037500296.1 or WP_037502142.1 or WP_037502482.1 or WP_037503881.1

5. Acyl-CoA dehydrogenase (octanoyl-CoA) (ACOAD3f), EC 1.3.99.3
   FAD + Octanoyl-CoA (n-C8:0CoA) ⇌ FADH2 + Trans-Oct-2-enoyl-CoA  (cytosol)
   Genes: WP_037497992.1 or WP_037502040.1 or WP_037502140.1 or WP_037502491.1 or WP_037504154.1

6. 3-hydroxyacyl-CoA dehydratase (3-hydroxyoctanoyl-CoA) (ECOAH3), EC 4.2.1.74
   (S)-3-Hydroxyoctanoyl-CoA ⇌ H2O + Trans-Oct-2-enoyl-CoA  (cytosol)
   Genes: WP_037500296.1 or WP_037502142.1 or WP_037502482.1 or WP_037503881.1

7. Acyl-CoA dehydrogenase (dodecanoyl-CoA) (ACOAD5f), EC 1.3.99.3
   Dodecanoyl-CoA (n-C12:0CoA) + FAD → Trans-Dodec-2-enoyl-CoA + FADH2  (cytosol)
   Genes: WP_037497992.1 or WP_037502040.1 or WP_037502140.1 or WP_037502491.1 or WP_037504154.1

8. 3-hydroxyacyl-CoA dehydratase (3-hydroxydodecanoyl-CoA) (ECOAH5), EC 4.2.1.74
   (S)-3-Hydroxydodecanoyl-CoA ⇌ Trans-Dodec-2-enoyl-CoA + H2O  (cytosol)
   Genes: WP_037500296.1 or WP_037502142.1 or WP_037502482.1 or WP_037503881.1

9. Acyl-CoA dehydrogenase (tetradecanoyl-CoA) (ACOAD6f), EC 1.3.99.3
   FAD + Tetradecanoyl-CoA (n-C14:0CoA) ⇌ FADH2 + Trans-Tetradec-2-enoyl-CoA  (cytosol)
   Genes: WP_037497992.1 or WP_037502040.1 or WP_037502140.1 or WP_037502491.1 or WP_037504154.1

10. 3-cis-2-trans-enoyl-CoA isomerase (CTECOAI6), EC 5.3.3.8
   Tetradecenoyl-CoA (n-C14:1CoA) ⇌ Trans-Tetradec-2-enoyl-CoA  (cytosol)
   Genes: WP_037498037.1 or WP_037500296.1 or WP_037503881.1

11. 3-hydroxyacyl-CoA dehydratase (3-hydroxytetradecanoyl-CoA) (ECOAH6), EC 4.2.1.74
   (S)-3-Hydroxytetradecanoyl-CoA ⇌ H2O + Trans-Tetradec-2-enoyl-CoA  (cytosol)
   Genes: WP_037500296.1 or WP_037502142.1 or WP_037502482.1 or WP_037503881.1

12. Acyl-CoA dehydrogenase (octadecanoyl-CoA) (ACOAD8f)
   FAD + Stearoyl-CoA (n-C18:0CoA) ⇌ FADH2 + Trans-Octadec-2-enoyl-CoA  (cytosol)
   Genes: WP_037497992.1 or WP_037502040.1 or WP_037502140.1 or WP_037502491.1 or WP_037504154.1

13. 3-cis-2-trans-enoyl-CoA isomerase (CTECOAI8), EC 5.3.3.8
   Octadecenoyl-CoA (n-C18:1CoA) ⇌ Trans-Octadec-2-enoyl-CoA  (cytosol)
   Genes: WP_037498037.1 or WP_037500296.1 or WP_037503881.1

14. 3-hydroxyacyl-CoA dehydratase (3-hydroxyoctadecanoyl-CoA) (ECOAH8), EC 4.2.1.134
   (S)-3-Hydroxyoctadecanoyl-CoA ⇌ H2O + Trans-Octadec-2-enoyl-CoA  (cytosol)
   Genes: WP_037500296.1 or WP_037503881.1

15. 3-cis-2-trans-enoyl-CoA isomerase (CTECOAI7), EC 5.3.3.8
   Hexadecenoyl-CoA (n-C16:1CoA) ⇌ Trans-Hexadec-2-enoyl-CoA  (cytosol)
   Genes: WP_037498037.1 or WP_037500296.1 or WP_037503881.1

16. Acyl-CoA dehydrogenase (hexadecanoyl-CoA) (ACOAD7f), EC 1.3.99.3
   FAD + Palmitoyl-CoA (n-C16:0CoA) ⇌ FADH2 + Trans-Hexadec-2-enoyl-CoA  (cytosol)
   Genes: WP_037497992.1 or WP_037502040.1 or WP_037502140.1 or WP_037502491.1 or WP_037504154.1

17. 3-hydroxyacyl-CoA dehydratase (3-hydroxyhexadecanoyl-CoA) (ECOAH7), EC 4.2.1.74
   (S)-3-Hydroxyhexadecanoyl-CoA ⇌ H2O + Trans-Hexadec-2-enoyl-CoA  (cytosol)
   Genes: WP_037500296.1 or WP_037502142.1 or WP_037502482.1 or WP_037503881.1

18. 3-hydroxyacyl-CoA dehydratase (3-hydroxydecanoyl-CoA) (ECOAH4), EC 4.2.1.74
   (S)-3-Hydroxydecanoyl-CoA ⇌ Trans-Dec-2-enoyl-CoA + H2O  (cytosol)
   Genes: WP_037500296.1 or WP_037502142.1 or WP_037502482.1 or WP_037503881.1

19. Acyl-CoA dehydrogenase (decanoyl-CoA) (ACOAD4f), EC 1.3.99.3
   Decanoyl-CoA (n-C10:0CoA) + FAD ⇌ Trans-Dec-2-enoyl-CoA + FADH2  (cytosol)
   Genes: WP_037497992.1 or WP_037502040.1 or WP_037502140.1 or WP_037502491.1 or WP_037504154.1

20. 3-hydroxyacyl-CoA dehydrogenase (acetoacetyl-CoA) (HACD1i), EC 1.1.1.35
   (S)-3-Hydroxybutanoyl-CoA + NAD+ → Acetoacetyl-CoA + H+ + NADH  (cytosol)
   Genes: WP_037498037.1 or WP_037502482.1 or WP_037502623.1

21. Acetyl-CoA C-acetyltransferase (ACACT1r), EC 2.3.1.9
   2 Acetyl-CoA ⇌ Acetoacetyl-CoA + CoA  (cytosol)
   Genes: WP_037498377.1 or WP_037499910.1 or WP_037500234.1 or WP_037500929.1 or WP_037503929.1

22. 3-ketoacyl-CoA thiolase (KAT1), EC 2.3.1.9
   Acetoacetyl-CoA + CoA → 2 Acetyl-CoA  (cytosol)
   Genes: WP_037500234.1 or WP_037502656.1

23. Acetyl-CoA C-acyltransferase (butanoyl-CoA) (r) (ACACT2r), EC 2.3.1.9
   Acetyl-CoA + Butanoyl-CoA ⇌ 3-Oxohexanoyl-CoA + CoA  (cytosol)
   Genes: WP_037500234.1

24. Acetyl-CoA C-acyltransferase (hexanoyl-CoA) (r) (ACACT3r), EC 2.3.1.9
   Acetyl-CoA + Hexanoyl-CoA (n-C6:0CoA) ⇌ 3-Oxooctanoyl-CoA + CoA  (cytosol)
   Genes: WP_037500234.1

25. Acetyl-CoA C-acyltransferase (octanoyl-CoA) (r) (ACACT4r), EC 2.3.1.9
   Acetyl-CoA + Octanoyl-CoA (n-C8:0CoA) ⇌ 3-Oxodecanoyl-CoA + CoA  (cytosol)
   Genes: WP_037500234.1

26. Acetyl-CoA C-acyltransferase (dodecanoyl-CoA) (r) (ACACT6r), EC 2.3.1.9
   Acetyl-CoA + Dodecanoyl-CoA (n-C12:0CoA) ⇌ 3-Oxotetradecanoyl-CoA + CoA  (cytosol)
   Genes: WP_037500234.1

27. Acetyl-CoA C-acyltransferase (tetradecanoyl-CoA) (r) (ACACT7r), EC 2.3.1.9
   Acetyl-CoA + Tetradecanoyl-CoA (n-C14:0CoA) ⇌ 3-Oxohexadecanoyl-CoA + CoA  (cytosol)
   Genes: WP_037500234.1

28. Acetyl-CoA acyltransferase (hexadecanoyl-CoA), (r) (ACACT8r)
   3-Oxooctadecanoyl-CoA + CoA ⇌ Acetyl-CoA + Palmitoyl-CoA (n-C16:0CoA)  (cytosol)
   Genes: WP_037500234.1

29. Acetyl-CoA carboxylase (ACCOAC), EC 6.4.1.2
   Acetyl-CoA + ATP + Bicarbonate → ADP + H+ + Malonyl-CoA + Phosphate  (cytosol)
   Genes: WP_037500467.1 and WP_037502319.1 and WP_037502773.1 and WP_037504127.1

30. Malonyl-CoA-ACP transacylase (MCOATA), EC 2.3.1.86
   Acyl carrier protein + Malonyl-CoA ⇌ CoA + Malonyl-[acyl-carrier protein]  (cytosol)
   Genes: WP_037502592.1

31. Fatty acid biosynthesis (n-C12:0) (C120SN)
   Acetoacetyl-ACP + 14 H+ + 4 Malonyl-[acyl-carrier protein] + 10 NADPH → 4 Acyl carrier protein + 4 CO2 + Dodecanoyl-ACP (n-C12:0ACP) + 5 H2O + 10 NADP+  (cytosol)
   Genes: WP_037497872.1 and WP_037500007.1 and WP_037502589.1 and WP_084607756.1

32. Acetyl-CoA ACP transacylase (ACOATA), EC 2.3.1.86
   Acyl carrier protein + Acetyl-CoA ⇌ Acetyl-ACP + CoA  (cytosol)
   Genes: WP_037498124.1 or WP_037500007.1 or (WP_037498124.1 and WP_037500005.1)

33. Beta-ketoacyl-ACP synthase (KAS14), EC 2.3.1.86
   Acetyl-ACP + H+ + Malonyl-[acyl-carrier protein] → Acyl carrier protein + Acetoacetyl-ACP + CO2  (cytosol)
   Genes: WP_037498124.1 or WP_037500007.1

34. Fatty acid biosynthesis (n-C14:0) (C140SN)
   Acetoacetyl-ACP + 17 H+ + 5 Malonyl-[acyl-carrier protein] + 12 NADPH → 5 Acyl carrier protein + 5 CO2 + 6 H2O + Myristoyl-ACP (n-C14:0ACP) + 12 NADP+  (cytosol)
   Genes: WP_037497872.1 and WP_037500007.1 and WP_037502589.1 and WP_084607756.1

35. Phosphatidic acid synthase (Ecoli) (PASYN_EC)
   Glycerol 3-phosphate + 0.14 Cis-hexadec-9-enoyl-[acyl-carrier protein] (n-C16:1) + 0.04 Myristoyl-ACP (n-C14:0ACP) + Cis-octadec-11-enoyl-[acyl-carrier protein] (n-C18:1) + 0.72 Palmitoyl-ACP (n-C16:0ACP) + 0.1 Cis-tetradec-7-enoyl-[acyl-carrier protein] (n-C14:1) → 2 Acyl carrier protein + 0.02 Phosphatidate (E.coli)  (cytosol)

36. CDP-Diacylglycerol synthetase (Ecoli) (DASYN_EC)
   CTP + H+ + 0.02 Phosphatidate (E.coli) ⇌ Diphosphate + 0.02 CDPdiacylglycerol (E coli)  (cytosol)
   Genes: WP_037501340.1

37. Phosphatidylglycerol synthase (Ecoli) (PGSA_EC)
   Glycerol 3-phosphate + 0.02 CDPdiacylglycerol (E coli) ⇌ CMP + H+ + 0.02 Phosphatidylglycerophosphate (Ecoli)  (cytosol)
   Genes: WP_037502197.1

38. Phosphatidylglycerol phosphate phosphatase (Ecoli) (PGPP_EC), EC 3.1.3.27
   H2O + 0.02 Phosphatidylglycerophosphate (Ecoli) → Phosphate + 0.02 Phosphatidylglycerol (Ecoli)  (cytosol)

39. Fatty acid biosynthesis (n-C16:0) (C160SN)
   Acetoacetyl-ACP + 20 H+ + 6 Malonyl-[acyl-carrier protein] + 14 NADPH → 6 Acyl carrier protein + 6 CO2 + 7 H2O + 14 NADP+ + Palmitoyl-ACP (n-C16:0ACP)  (cytosol)
   Genes: WP_037497872.1 and WP_037500007.1 and WP_037502589.1 and WP_084607756.1

40. 3-hydroxy-myristoyl-ACP synthesis (KAS16)
   Dodecanoyl-ACP (n-C12:0ACP) + 2 H+ + Malonyl-[acyl-carrier protein] + NADPH → (R)-3-Hydroxytetradecanoyl-[acyl-carrier protein] + Acyl carrier protein + CO2 + NADP+  (cytosol)
   Genes: WP_037500007.1 and WP_037502589.1

41. Beta-ketoacyl-ACP synthase (2) (KAS15), EC 2.3.1.180
   Acetyl-CoA + H+ + Malonyl-[acyl-carrier protein] → Acetoacetyl-ACP + CO2 + CoA  (cytosol)
   Genes: WP_037498124.1 or WP_037500007.1

42. Malonyl-ACP decarboxylase (MACPD), EC 4.1.1.87
   H+ + Malonyl-[acyl-carrier protein] → Acetyl-ACP + CO2  (cytosol)
   Genes: WP_037498124.1 or WP_037500007.1

43. 3-hydroxyacyl-CoA dehydrogenase (3-oxohexanoyl-CoA) (HACD2i), EC 1.1.1.35
   (S)-3-Hydroxyhexanoyl-CoA + NAD+ → 3-Oxohexanoyl-CoA + H+ + NADH  (cytosol)
   Genes: WP_037498037.1 or WP_037502482.1 or WP_037502623.1

44. 3-hydroxyacyl-CoA dehydrogenase (3-oxooctanoyl-CoA) (HACD3i), EC 1.1.1.35
   (S)-3-Hydroxyoctanoyl-CoA + NAD+ → 3-Oxooctanoyl-CoA + H+ + NADH  (cytosol)
   Genes: WP_037498037.1 or WP_037502482.1 or WP_037502623.1

45. 3-hydroxyacyl-CoA dehydrogenase (3-oxodecanoyl-CoA) (HACD4i), EC 1.1.1.35
   (S)-3-Hydroxydecanoyl-CoA + NAD+ → 3-Oxodecanoyl-CoA + H+ + NADH  (cytosol)
   Genes: WP_037498037.1 or WP_037502482.1 or WP_037502623.1

46. 3-hydroxyacyl-CoA dehydrogenase (3-oxododecanoyl-CoA) (HACD5i), EC 1.1.1.35
   (S)-3-Hydroxydodecanoyl-CoA + NAD+ → 3-Oxododecanoyl-CoA + H+ + NADH  (cytosol)
   Genes: WP_037498037.1 or WP_037502482.1 or WP_037502623.1

47. Acetyl-CoA C-acyltransferase (decanoyl-CoA) (r) (ACACT5r), EC 2.3.1.9
   3-Oxododecanoyl-CoA + CoA → Acetyl-CoA + Decanoyl-CoA (n-C10:0CoA)  (cytosol)
   Genes: WP_037500234.1

48. 3-hydroxyacyl-CoA dehydrogenase (3-oxotetradecanoyl-CoA) (HACD6i), EC 1.1.1.35
   (S)-3-Hydroxytetradecanoyl-CoA + NAD+ → 3-Oxotetradecanoyl-CoA + H+ + NADH  (cytosol)
   Genes: WP_037498037.1 or WP_037502482.1 or WP_037502623.1

49. 3-hydroxyacyl-CoA dehydrogenase (3-oxohexadecanoyl-CoA) (HACD7i), EC 1.1.1.35
   (S)-3-Hydroxyhexadecanoyl-CoA + NAD+ → 3-Oxohexadecanoyl-CoA + H+ + NADH  (cytosol)
   Genes: WP_037498037.1 or WP_037502482.1 or WP_037502623.1

50. 3-hydroxyacyl-CoA dehydrogenase (3-oxooctadecanoyl-CoA) (HACD8i), EC 1.1.1.35
   (S)-3-Hydroxyoctadecanoyl-CoA + NAD+ → 3-Oxooctadecanoyl-CoA + H+ + NADH  (cytosol)
   Genes: WP_037498037.1